A KEGG organism pathway
Organism: Parascardovia denticolens (Prokaryotes > Bacteria > Actinomycetota > Parascardovia)
Derived from the reference map by orthology, which does not show that the pathway is active here.

Reactions
  1-Hydroxymethylnaphthalene => 1-Naphthaldehyde. 1-Hydroxymethylnaphthalene + NAD+ <=> 1-Naphthaldehyde + NADH + H+ (R06917, EC 1.1.1.1). Catalysed by acetaldehyde dehydrogenase / alcohol dehydrogenase: PSDT_1346.
  (2-Naphthyl)methanol => 2-Naphthaldehyde. (2-Naphthyl)methanol + NAD+ <=> 2-Naphthaldehyde + NADH + H+ (R06927, EC 1.1.1.1). Catalysed by acetaldehyde dehydrogenase / alcohol dehydrogenase: PSDT_1346.

This pathway is Naphthalene degradation - Parascardovia denticolens.
KEGG pathway pdo00626
Class: Metabolism > Xenobiotics biodegradation and metabolism
